Organism: Oryza sativa Japonica Group
Source: MapMan bin assignment (MapMan store resource 541)

Classical (2):
- LOC4351645 (protein-tyrosine-phosphatase PTP1)
- LOC4349934 (protein-tyrosine-phosphatase PTP1)

Subgroup 2 (1):
LOC4346297

Subgroup 3 (1):
- LOC4351607 (uncharacterized LOC4351607)

Atypical (4):
LOC128684019, LOC4340447, LOC9270659, LOC4346470

MapMan bin: Protein modification > phosphorylation > protein tyrosine phosphatase (PTP) superfamily
Identifier: 18.4.24
Parent bin: Protein modification > phosphorylation
Child terms with annotated genes: Protein modification > phosphorylation > protein tyrosine phosphatase (PTP) superfamily > classical PTP phosphatase (2); Protein modification > phosphorylation > protein tyrosine phosphatase (PTP) superfamily > PTP phosphatase (LMW) (1); Protein modification > phosphorylation > protein tyrosine phosphatase (PTP) superfamily > PTP phosphatase (SSU72) (1); Protein modification > phosphorylation > protein tyrosine phosphatase (PTP) superfamily > atypical PTP phosphatase (PFA-DSP) (4)
